Osmoregulated periplasmic glucan (OPG) biosynthesis in Prodigiosinella confusarubida

Class: Glycan metabolism. Proteins placed by automatic annotation (unreviewed entries).

Other members. Genes: mdoH (Ser39006_011710, A0A2I5T755), mdoG (Ser39006_011705, A0A2I5TD45)
